MapMan bin: Protein homeostasis > ubiquitin-proteasome system > ubiquitin-fold protein conjugation > Cullin-based ubiquitylation complexes > SKP1-CUL1-FBX (SCF) E3 ubiquitin ligase complexes > F-BOX substrate adaptor activities > substrate adaptor (FBX)
Species: Arabidopsis thaliana
Database: MapMan bin assignment (MapMan store resource 532)
Identifier: 19.2.2.8.1.4.3
Parent bin: Protein homeostasis > ubiquitin-proteasome system > ubiquitin-fold protein conjugation > Cullin-based ubiquitylation complexes > SKP1-CUL1-FBX (SCF) E3 ubiquitin ligase complexes > F-BOX substrate adaptor activities

Genes assigned to this bin (58):
- AT4G18380 (F-box family protein)
- SKIP4 (SKP1 interacting partner 4)
- AT1G57790 (F-box family protein)
- FBS2 (F-box family protein)
- AT3G23880 (F-box and associated interaction domains-containing protein)
- AT1G49360 (F-box family protein)
- AT5G67140 (F-box/RNI-like superfamily protein)
- AT4G10660 (CDC68-like protein)
- SKP2A (F-box/RNI-like superfamily protein)
- AT1G23780 (F-box family protein)
- HWS (Galactose oxidase/kelch repeat superfamily protein)
- SKP2B (RNI-like superfamily protein)
- FBS1 (F-box family protein)
- AT1G13570 (F-box/RNI-like superfamily protein)
- AT1G55590 (RNI-like superfamily protein)
- AUF1 (F-box family protein)
- AT5G63520 (F-box/LRR protein)
- FBS3 (F-box family protein)
- AT2G32560 (F-box family protein)
- AT3G16210 (F-box family protein)
- AT5G46170 (F-box family protein)
- AT2G17020 (F-box/RNI-like superfamily protein)
- AT4G00893 (F-box/kelch-repeat protein)
- VFB3 (VIER F-box protein 3)
- FBS4 (F-box family protein)
- AT3G07870 (F-box and associated interaction domains-containing protein)
- VFB2 (VIER F-box protein 2)
- AT2G26850 (F-box family protein)
- AT1G33530 (F-box family protein)
- SKIP16 (SKP1/ASK-interacting protein 16)
- AT1G67190 (F-box/RNI-like superfamily protein)
- AT5G39250 (F-box family protein)
- AT4G12370 (F-box/kelch-repeat protein)
- FBP7 (F-box protein 7)
- AT4G10695 (CDC68-like protein)
- AT4G12382 (F-box family protein)
- AT3G18720 (F-box family protein)
- AT1G70360 (F-box family protein)
- AT1G51550 (Kelch repeat-containing F-box family protein)
- FBW2 (F-BOX WITH WD-40 2)
- AT5G49610 (F-box family protein)
- FBL17 (RNI-like superfamily protein)
- AT3G06240 (F-box family protein)
- AT5G45360 (F-box family protein)
- AT2G44735 (uncharacterized protein)
- SKIP5 (SKP1/ASK-interacting protein 5)
- AT4G30640 (RNI-like superfamily protein)
- AT1G30200 (F-box family protein)
- AT1G23770 (F-box family protein)
- AT3G56470 (F-box family protein)
- AUF2 (F-box family protein)
- SKIP1 (SKP1 interacting partner 1)
- AT1G10780 (F-box/RNI-like superfamily protein)
- SKIP2 (SKP1/ASK1-interacting protein 2)
- AT5G15710 (Galactose oxidase/kelch repeat superfamily protein)
- VFB1 (VIER F-box protein 1)
- AT5G52880 (F-box family protein)
- AT2G41170 (F-box family protein)
